A KEGG organism pathway
Organism: Paenibacillus tundrae (Prokaryotes > Bacteria > Bacilli > Paenibacillus)
Genes are placed on KEGG's reference pathway by orthology. The organism may not use every step.
Only part of this genome's gene assignments is listed here.

Reactions:
- Apo-[acyl-carrier protein] => Acyl-carrier protein. CoA + Apo-[acyl-carrier protein] <=> Adenosine 3',5'-bisphosphate + Acyl-carrier protein (R01625, EC 2.7.8.7). Catalysed by holo-[acyl-carrier protein] synthase: acpS (V6W81_03235).

The pathway described above: Mycolic acid biosynthesis - Paenibacillus tundrae
KEGG pathway ptun00074
Class: Metabolism > Lipid metabolism
